Pathway: Lysine biosynthesis - Thermus thermophilus HB27
KEGG pathway tth00300
Organism: Thermus thermophilus HB27 (Prokaryotes > Bacteria > Deinococcota > Thermus)
Derived from the reference map by orthology, which does not show that the pathway is active here.
Class: Metabolism > Amino acid metabolism

Lysine biosynthesis, mediated by LysW, 2-aminoadipate => lysine (module M00031, complete in this genome)
(1) L-2-Aminoadipate => LysW-gamma-L-alpha-aminoadipate. L-2-Aminoadipate + alpha-Aminoadipate carrier protein LysW + ATP <=> LysW-gamma-L-alpha-aminoadipate + ADP + Orthophosphate (R09775, EC 6.3.2.43). Catalysed by [lysine-biosynthesis-protein LysW]---L-2-aminoadipate ligase: TT_C1543.
(2) LysW-gamma-L-alpha-aminoadipate => LysW-gamma-L-alpha-aminoadipyl 6-phosphate. LysW-gamma-L-alpha-aminoadipate + ATP <=> LysW-gamma-L-alpha-aminoadipyl 6-phosphate + ADP (R09776, EC 2.7.2.17). Catalysed by [amino group carrier protein]-L-2-aminoadipate/L-glutamate 6-kinase: TT_C1541.
(3) LysW-gamma-L-alpha-aminoadipyl 6-phosphate => LysW-gamma-L-alpha-aminoadipate 6-semialdehyde. LysW-gamma-L-alpha-aminoadipyl 6-phosphate + NADPH + H+ <=> LysW-gamma-L-alpha-aminoadipate 6-semialdehyde + NADP+ + Orthophosphate (R09777, EC 1.2.1.103). Catalysed by [amino group carrier protein]-6-phospho-L-2-aminoadipate/5-phospho-L-glutamate reductase: TT_C1542.
(4) LysW-gamma-L-alpha-aminoadipate 6-semialdehyde => LysW-gamma-L-lysine. LysW-gamma-L-alpha-aminoadipate 6-semialdehyde + L-Glutamate <=> LysW-gamma-L-lysine + 2-Oxoglutarate (R09778, EC 2.6.1.118). Catalysed by [amino-group carrier protein]-gamma-(L-lysyl/L-ornithyl)-L-glutamate aminotransferase: TT_C1393.
(5) LysW-gamma-L-lysine => L-Lysine. LysW-gamma-L-lysine + H2O <=> L-Lysine + alpha-Aminoadipate carrier protein LysW (R09779, EC 3.5.1.130). Catalysed by [amino group carrier protein]-lysine/ornithine hydrolase: TT_C1396.

Lysine biosynthesis, 2-oxoglutarate => 2-oxoadipate (module M00433, complete in this genome)
(1) 2-Oxoglutarate + Acetyl-CoA => (R)-2-Hydroxybutane-1,2,4-tricarboxylate. Acetyl-CoA + H2O + 2-Oxoglutarate <=> (R)-2-Hydroxybutane-1,2,4-tricarboxylate + CoA (R00271, EC 2.3.3.14). Catalysed by homocitrate synthase: TT_C1550.
(2) (R)-2-Hydroxybutane-1,2,4-tricarboxylate <=> (Z)-But-1-ene-1,2,4-tricarboxylate. (R)-2-Hydroxybutane-1,2,4-tricarboxylate <=> (Z)-But-1-ene-1,2,4-tricarboxylate + H2O (R03444, EC 4.2.1.114). Catalysed by methanogen homoaconitase large subunit: TT_C1547; methanogen homoaconitase small subunit: TT_C1546.
(3) (Z)-But-1-ene-1,2,4-tricarboxylate <=> Homoisocitrate. Homoisocitrate <=> (Z)-But-1-ene-1,2,4-tricarboxylate + H2O (R04371, EC 4.2.1.114). Catalysed by methanogen homoaconitase large subunit: TT_C1547; methanogen homoaconitase small subunit: TT_C1546.
* Alternative to steps 2-3: (R)-2-Hydroxybutane-1,2,4-tricarboxylate <=> Homoisocitrate (R09720, EC 4.2.1.114). Catalysed by methanogen homoaconitase large subunit: TT_C1547; methanogen homoaconitase small subunit: TT_C1546.
(4) Homoisocitrate <=> 2-Oxoadipate. Homoisocitrate + NAD+ <=> 2-Oxoadipate + CO2 + NADH + H+ (R01934, EC 1.1.1.87). Catalysed by homoisocitrate dehydrogenase: TT_C1012.

Further reactions
* 2-Oxoadipate <=> L-2-Aminoadipate. L-2-Aminoadipate + 2-Oxoglutarate <=> 2-Oxoadipate + L-Glutamate (R01939, EC 2.6.1.39). Catalysed by 2-aminoadipate transaminase: TT_C0043.
* L-Aspartate => 4-Phospho-L-aspartate. ATP + L-Aspartate <=> ADP + 4-Phospho-L-aspartate (R00480, EC 2.7.2.4). Catalysed by aspartate kinase: TT_C0166.
* 4-Phospho-L-aspartate => L-Aspartate 4-semialdehyde. L-Aspartate 4-semialdehyde + Orthophosphate + NADP+ <=> 4-Phospho-L-aspartate + NADPH + H+ (R02291, EC 1.2.1.11). Catalysed by aspartate-semialdehyde dehydrogenase: TT_C0177.
* L-Aspartate 4-semialdehyde => (2S,4S)-4-Hydroxy-2,3,4,5-tetrahydrodipicolinate. L-Aspartate 4-semialdehyde + Pyruvate <=> (2S,4S)-4-Hydroxy-2,3,4,5-tetrahydrodipicolinate + H2O (R10147, EC 4.3.3.7). Catalysed by 4-hydroxy-tetrahydrodipicolinate synthase: TT_C0591.
* meso-2,6-Diaminoheptanedioate => UDP-N-acetylmuramoyl-L-alanyl-gamma-D-glutamyl-meso-2,6-diaminopimelate. ATP + UDP-N-acetylmuramoyl-L-alanyl-D-glutamate + meso-2,6-Diaminoheptanedioate <=> ADP + Orthophosphate + UDP-N-acetylmuramoyl-L-alanyl-gamma-D-glutamyl-meso-2,6-diaminopimelate (R02788, EC 6.3.2.13). Catalysed by UDP-N-acetylmuramoyl-L-alanyl-D-glutamate--2,6-diaminopimelate ligase: TT_C1904.
* UDP-N-acetylmuramoyl-L-alanyl-gamma-D-glutamyl-meso-2,6-diaminopimelate => UDP-N-acetylmuramoyl-L-alanyl-D-glutamyl-6-carboxy-L-lysyl-D-alanyl-D-alanine. ATP + UDP-N-acetylmuramoyl-L-alanyl-gamma-D-glutamyl-meso-2,6-diaminopimelate + D-Alanyl-D-alanine <=> ADP + Orthophosphate + UDP-N-acetylmuramoyl-L-alanyl-D-glutamyl-6-carboxy-L-lysyl-D-alanyl-D-alanine (R04617, EC 6.3.2.10). Catalysed by UDP-N-acetylmuramoyl-tripeptide--D-alanyl-D-alanine ligase: TT_C0714.
* L-Homoserine <=> L-Aspartate 4-semialdehyde. L-Homoserine + NAD+ <=> L-Aspartate 4-semialdehyde + NADH + H+ (R01773, EC 1.1.1.3). Catalysed by homoserine dehydrogenase: TT_C0115.
* L-Homoserine <=> L-Aspartate 4-semialdehyde. L-Homoserine + NADP+ <=> L-Aspartate 4-semialdehyde + NADPH + H+ (R01775, EC 1.1.1.3). Catalysed by homoserine dehydrogenase: TT_C0115.

Other genes on the map
* TT_C1544: hypothetical conserved protein [K05826]

Modules complete in this genome
* Lysine biosynthesis, mediated by LysW, 2-aminoadipate => lysine (M00031)
* Lysine biosynthesis, 2-oxoglutarate => 2-oxoadipate (M00433)
